DNA replication - Salinicoccus sp. HZC-1
KEGG pathway sahz03030
Organism: Salinicoccus sp. HZC-1 (Prokaryotes > Bacteria > Bacilli > Salinicoccus)
The steps and any description are KEGG's general ones. This genome's genes are matched to them by orthology.
Only part of this genome's gene assignments is listed here.
Class: Genetic Information Processing > Replication and repair

[Genes]
ligA (ACKRAT_10430): DNA ligase (NAD+) [K01972; EC 6.5.1.2]
dnaB (ACKRAT_00075): replicative DNA helicase [K02314; EC 5.6.2.3]
dnaG (ACKRAT_06560): DNA primase [K02316; EC 2.7.7.101]
polA (ACKRAT_07905): DNA polymerase I [K02335; EC 2.7.7.7]
dnaN (ACKRAT_00010): DNA polymerase III subunit beta [K02338; EC 2.7.7.7]
dnaX (ACKRAT_14220): DNA polymerase III subunit gamma/tau [K02343; EC 2.7.7.7]
